Organism: Mus musculus (translated from human by orthology)

Regulation collected from pathway and interaction resources:
- Ar (Androgen receptor) regulates transcription of [this gene product] [HTRIdb; PMID 20610535]
- Binding partners, no direction known: Atn1 [HPRD, HuRI, SPIKE; PMID 16713569]; Mapk1ip1l [HuRI, IntAct, SPIKE; PMID 19060904, 32296183]; Ncbp3 [HINT, HuRI, IntAct; PMID 26382858, 32960270, 32296183]; Pygo1 [SPIKE; PMID 20936779]; Rhox6 [HPRD, SPIKE; PMID 16189514]; Rhox9 [HPRD, SPIKE; PMID 16189514]; Smn1 [HPRD, SPIKE; PMID 16189514, 16713569]; Snrpa [HINT, HuRI, IntAct; PMID 35271311, 25416956, 32296183]

Target: Leng8
Identifier: D3YTL3